Cell wall organisation > pectin > rhamnogalacturonan II > biosynthesis > 2-keto-3-deoxymanno-octulosonic acid (KDO) biosynthesis
Sequoiadendron giganteum, MapMan bin assignment (PLAZA 5.0)

Identifier: 21.3.3.1.2
Parent bin: Cell wall organisation > pectin > rhamnogalacturonan II > biosynthesis
Child terms with annotated genes: Cell wall organisation > pectin > rhamnogalacturonan II > biosynthesis > 2-keto-3-deoxymanno-octulosonic acid (KDO) biosynthesis > D-arabinose-5-phosphate isomerase (3); Cell wall organisation > pectin > rhamnogalacturonan II > biosynthesis > 2-keto-3-deoxymanno-octulosonic acid (KDO) biosynthesis > CMP-KDO synthetase (1)

Cell wall organisation > pectin > rhamnogalacturonan II > biosynthesis > 2-keto-3-deoxymanno-octulosonic acid (KDO) biosynthesis > D-arabinose-5-phosphate isomerase (3):
SEGI_04972, SEGI_22917, SEGI_29481

Cell wall organisation > pectin > rhamnogalacturonan II > biosynthesis > 2-keto-3-deoxymanno-octulosonic acid (KDO) biosynthesis > CMP-KDO synthetase (1):
SEGI_36185
